Menaquinone biosynthesis in Thermomonas aquatica

Class: Quinol/quinone metabolism. Proteins placed by automatic annotation (unreviewed entries).

Sub-pathway: menaquinol from 1,4-dihydroxy-2-naphthoate
Step 2 of 2: demethylmenaquinone methyltransferase (EC 2.1.1.163); 2-methoxy-6-polyprenyl-1,4-benzoquinol methylase (EC 2.1.1.201). Genes: ubiE (FHQ07_07265, A0A5B7ZQS9), ubiE (FHQ07_07490, A0A5B7ZRP6)
  a 2-demethylmenaquinol + S-adenosyl-L-methionine = a menaquinol + S-adenosyl-L-homocysteine + H(+) [RHEA:42640]
  a 2-methoxy-6-(all-trans-polyprenyl)benzene-1,4-diol + S-adenosyl-L-methionine = a 5-methoxy-2-methyl-3-(all-trans-polyprenyl)benzene-1,4-diol + S-adenosyl-L-homocysteine + H(+) [RHEA:28286]
